ecModel_batch (Yeast-Species-GEMs, ec_Lachancea_fermentati_GEM): Exchange and demand reactions
Organism: Lachancea fermentati
487 reactions.

Boundary reactions, extracellular, leaves the system: (1->3)-beta-D-glucan; (R)-carnitine; (R)-lactate; (R)-mevalonate; (R)-pantothenate; (R,R)-2,3-butanediol; (S)-3-methyl-2-oxopentanoate; (S)-lactate; (S)-malate; 1-(sn-glycero-3-phospho)-1D-myo-inositol; 1-acylglycerophosphocholine; 2'-deoxyadenosine; 2'-deoxyguanosine; 2'-deoxyinosine; 2'-deoxyuridine; 2-isopropylmalate; 2-methylbutanal; 2-methylbutanol; 2-methylbutyl acetate; 2-oxoglutarate; 2-phenylethanol; 3-methylbutanal; 4-aminobenzoate; 5-aminolevulinate; 5-formyltetrahydrofolic acid; 7,8-diaminononanoate; 8-amino-7-oxononanoate; 9H-xanthine; acetaldehyde; acetate; adenine; adenosine 3',5'-bismonophosphate; adenosine; allantoate; allantoin; trehalose; alpha-D-glucosamine 6-phosphate; ammonium; biotin; carbon dioxide; choline; citrate; cytidine; cytosine; D-arabinose; D-fructose; D-galactose; D-galacturonate; D-glucitol; D-mannose; D-ribose; D-xylose; decanoate; deoxycytidine; dTTP; episterol; ergosterol; ethanol; ethanolamine; ethyl acetate; fecosterol; FMN; folate; formate; fumarate; gamma-aminobutyrate; glutathione disulfide; glutathione; glycerol; L-glycine; glycolaldehyde; glyoxylate; guanine; guanosine; H+; hexadecanal; hypoxanthine; indol-3-ylacetaldehyde; inosine; iron(2+); isoamyl acetate; isoamylol; isobutanol; isobutyl acetate; isobutyraldehyde; L-alanine; L-arabinitol; L-arabinose; L-arginine; L-asparagine; L-aspartate; L-cysteine; L-glucitol; L-glutamate; L-glutamine; L-histidine; L-homoserine; L-isoleucine; L-leucine; L-lysine; L-methionine; L-phenylalanine; L-proline; L-serine; L-sorbose; L-threonine; L-tryptophan; L-tyrosine; L-valine; lanosterol; laurate; maltose; myo-inositol; N,N'-diformyldityrosine; nicotinate; NMN; octanoate; ornithine; oxaloacetate; palmitate; palmitoleate; pectin; phenethyl acetate; phenylacetaldehyde; phosphate; potassium; putrescine; pyridoxine; pyruvate; riboflavin; S-adenosyl-L-methionine; S-methyl-L-methionine; sn-glycero-3-phosphocholine; sodium; spermidine; spermine; stearate; succinate; sucrose; sulphate; sulphite; taurine; TDP; thiamine; TMP; thymidine; tryptophol; uracil; urea; uridine.

Boundary reactions, extracellular, leaves the system: H2O; xanthosine; xylitol; zymosterol; 14-demethyllanosterol; ergosta-5,7,22,24(28)-tetraen-3beta-ol; butyrate; hexanoate; oleate; myristate; raffinose; melibiose; cysteamine; methanol; Ala-Gly; 3-oxalomalate(3-); 6-O-alpha-D-glucopyranosyl-D-fructofuranose; 5-dehydro-D-gluconate; D-tagatose; turanose; D-glucose 6-phosphate; alpha-maltotriose; D-glucose 1-phosphate; methyl alpha-D-glucopyranoside; D-Glucosamine; glycerone; Ala-Gln; Ala-Leu; Gly-Gln; Ala-His; Gly-Asn; Ala-Glu; Gly-Met; Ala-Asp; Gly-Glu; Ala-Thr; Met-Ala; L-citrulline; 2-aminobutanoate; choline phosphate; glycerol 1-phosphate; 2-phospho-D-glyceric acid; GMP; 3-phospho-serine; O-phosphonatooxy-D-serine(2-); diphosphate; triphosphate; phosphoenolpyruvate; N(omega)-phospho-L-arginine; carbamoyl phosphate; O-phosphoethanolamine; cysteamine S-phosphate; guanosine 2'-monophosphate; glycerol 2-phosphate(2-); 3'-GMP; 2-phosphoglycolate; 6-phospho-D-gluconate; D-mannose 6-phosphate; 2',3'-cyclic GMP; O(4)-phospho-L-tyrosine; O-phospho-L-threonine; 3-phosphonato-D-glycerate(3-); adenosine 2'-phosphate; 3'-AMP; 2',3'-cyclic AMP; D-mannose 1-phosphate; AMP; N(alpha)-acetyl-L-methionine; L-Methionine S-oxide; 3-sulfino-L-alanine; N-acetyl-L-cysteine; L-cysteate; 2-hydroxyethane-1-sulfonate; acetoacetate; N-acetyl-L-glutamate; UMP; CMP; thymidine 5'-monophosphate; thymidine 3'-monophosphate; cytidine 2'-phosphate; uridine 2'-phosphate; 3'-UMP; 2',3'-cyclic CMP; 2',3'-cyclic UMP; chloride; Cu2(+); Mn(2+); Zn(2+); Mg(2+); Ca(2+).

Boundary reactions, extracellular, closed by default: D-glucose; oxygen; (1->3)-beta-D-glucan; (R)-carnitine; (R)-lactate; (R)-mevalonate; (R)-pantothenate; (R,R)-2,3-butanediol; (S)-3-methyl-2-oxopentanoate; (S)-lactate; (S)-malate; 1-(sn-glycero-3-phospho)-1D-myo-inositol; 1-acylglycerophosphocholine; 2'-deoxyadenosine; 2'-deoxyguanosine; 2'-deoxyinosine; 2'-deoxyuridine; 2-isopropylmalate; 2-methylbutanal; 2-methylbutanol; 2-methylbutyl acetate; 2-oxoglutarate; 2-phenylethanol; 3-methylbutanal; 4-aminobenzoate; 5-aminolevulinate; 5-formyltetrahydrofolic acid; 7,8-diaminononanoate; 8-amino-7-oxononanoate; 9H-xanthine; acetaldehyde; acetate; adenine; adenosine 3',5'-bismonophosphate; adenosine; allantoate; allantoin; trehalose; alpha-D-glucosamine 6-phosphate; biotin; carbon dioxide; choline; citrate; cytidine; cytosine; D-arabinose; D-fructose; D-galactose; D-galacturonate; D-glucitol; D-mannose; D-ribose; D-xylose; decanoate; deoxycytidine; dTTP; episterol; ergosterol; ethanol; ethanolamine; ethyl acetate; fecosterol; FMN; folate; formate; fumarate; gamma-aminobutyrate; glutathione disulfide; glutathione; glycerol; L-glycine; glycolaldehyde; glyoxylate; guanine; guanosine; hexadecanal; hypoxanthine; indol-3-ylacetaldehyde; inosine; isoamyl acetate; isoamylol; isobutanol; isobutyl acetate; isobutyraldehyde; L-alanine; L-arabinitol; L-arabinose; L-arginine; L-asparagine; L-aspartate; L-cysteine; L-glucitol; L-glutamate; L-glutamine; L-histidine; L-homoserine; L-isoleucine; L-leucine; L-lysine; L-methionine; L-phenylalanine; L-proline; L-serine; L-sorbose; L-threonine; L-tryptophan; L-tyrosine; L-valine; lanosterol; laurate; maltose; myo-inositol; N,N'-diformyldityrosine; nicotinate; NMN; octanoate; ornithine; oxaloacetate; palmitate; palmitoleate; pectin; phenethyl acetate; phenylacetaldehyde; putrescine; pyridoxine; pyruvate; riboflavin; S-adenosyl-L-methionine; S-methyl-L-methionine; sn-glycero-3-phosphocholine; spermidine; spermine; stearate; succinate; sucrose; sulphite; taurine; TDP; thiamine; TMP; thymidine; tryptophol; uracil; urea; uridine; xanthosine; xylitol; zymosterol; 14-demethyllanosterol; ergosta-5,7,22,24(28)-tetraen-3beta-ol.

Boundary reactions, extracellular, closed by default: butyrate; hexanoate; oleate; myristate; raffinose; melibiose; cysteamine; methanol; Ala-Gly; 3-oxalomalate(3-); 6-O-alpha-D-glucopyranosyl-D-fructofuranose; 5-dehydro-D-gluconate; D-tagatose; turanose; D-glucose 6-phosphate; alpha-maltotriose; D-glucose 1-phosphate; methyl alpha-D-glucopyranoside; D-Glucosamine; glycerone; Ala-Gln; Ala-Leu; Gly-Gln; Ala-His; Gly-Asn; Ala-Glu; Gly-Met; Ala-Asp; Gly-Glu; Ala-Thr; Met-Ala; L-citrulline; 2-aminobutanoate; choline phosphate; glycerol 1-phosphate; 2-phospho-D-glyceric acid; GMP; 3-phospho-serine; O-phosphonatooxy-D-serine(2-); diphosphate; triphosphate; phosphoenolpyruvate; N(omega)-phospho-L-arginine; carbamoyl phosphate; O-phosphoethanolamine; cysteamine S-phosphate; guanosine 2'-monophosphate; glycerol 2-phosphate(2-); 3'-GMP; 2-phosphoglycolate; 6-phospho-D-gluconate; D-mannose 6-phosphate; 2',3'-cyclic GMP; O(4)-phospho-L-tyrosine; O-phospho-L-threonine; 3-phosphonato-D-glycerate(3-); adenosine 2'-phosphate; 3'-AMP; 2',3'-cyclic AMP; D-mannose 1-phosphate; AMP; N(alpha)-acetyl-L-methionine; L-Methionine S-oxide; 3-sulfino-L-alanine; N-acetyl-L-cysteine; L-cysteate; 2-hydroxyethane-1-sulfonate; acetoacetate; N-acetyl-L-glutamate; UMP; CMP; thymidine 5'-monophosphate; thymidine 3'-monophosphate; cytidine 2'-phosphate; uridine 2'-phosphate; 3'-UMP; 2',3'-cyclic CMP; 2',3'-cyclic UMP.

Boundary reactions, cytoplasm, leaves the system: biomass.

Boundary reactions, extracellular, enters the system: ammonium; D-glucose; H+; iron(2+); oxygen; phosphate; potassium; sodium; sulphate; H2O; chloride; Cu2(+); Mn(2+); Zn(2+); Mg(2+); Ca(2+).

Boundary reactions, cytoplasm, closed by default: biomass.

Boundary reactions, cytoplasm, enters the system: prot_pool.